Menaquinone biosynthesis in Sediminihabitans luteus

Class: Quinol/quinone metabolism. Proteins placed by automatic annotation (unreviewed entries).

Sub-pathway: menaquinol from 1,4-dihydroxy-2-naphthoate
Step 1 of 2: 1,4-dihydroxy-2-naphthoate polyprenyltransferase (EC 2.5.1.74). Genes: menA (CLV28_0572, A0A2M9CZS4)
  an all-trans-polyprenyl diphosphate + 1,4-dihydroxy-2-naphthoate + H(+) = a 2-demethylmenaquinol + CO2 + diphosphate [RHEA:26478]
Step 2 of 2: demethylmenaquinone methyltransferase (EC 2.1.1.163). Genes: menG (CLV28_0557, A0A2M9D005)
  a 2-demethylmenaquinol + S-adenosyl-L-methionine = a menaquinol + S-adenosyl-L-homocysteine + H(+) [RHEA:42640]

Not placed at a step:
Member: o-succinylbenzoate synthase (EC 4.2.1.113). Genes: menC (CLV28_0564, A0A2M9CZU7)
  (1R,6R)-6-hydroxy-2-succinyl-cyclohexa-2,4-diene-1-carboxylate = 2-succinylbenzoate + H2O [RHEA:10196]
Member: 2-succinyl-5-enolpyruvyl-6-hydroxy-3-cyclohexene-1-carboxylic-acid synthase (EC 2.2.1.9). Genes: menD (CLV28_0563, A0A2M9CZH6)
  isochorismate + 2-oxoglutarate + H(+) = 5-enolpyruvoyl-6-hydroxy-2-succinyl-cyclohex-3-ene-1-carboxylate + CO2 [RHEA:25593]
Member: 1,4-dihydroxy-2-naphthoyl-CoA synthase (EC 4.1.3.36). Genes: menB (CLV28_0568, A0A2M9CZK4)
  2-succinylbenzoyl-CoA + H(+) = 1,4-dihydroxy-2-naphthoyl-CoA + H2O [RHEA:26562]
